A KEGG organism pathway
Organism: Delftia acidovorans (Prokaryotes > Bacteria > Betaproteobacteria > Delftia)
Projected from a reference pathway through KEGG orthologs, so not all of it need apply to this organism.

## Reactions
- L-Methionine => S-Adenosyl-L-methionine. Orthophosphate + Diphosphate + S-Adenosyl-L-methionine <=> ATP + L-Methionine + H2O (R00177, EC 2.5.1.6). Catalysed by S-adenosylmethionine synthetase: Daci_5604.
- 3-Dehydroshikimate => 3,5-Dehydroshikimate. 3-Dehydroshikimate + NADP+ <=> 3,5-Dehydroshikimate + NADPH + H+ (R12885, EC 1.1.1.25). Catalysed by shikimate dehydrogenase: Daci_1482.

Name of this pathway: Biosynthesis of various plant secondary metabolites - Delftia acidovorans
KEGG pathway dac00999
Class: Metabolism > Biosynthesis of other secondary metabolites
